# Methane metabolism - Rhodoferax sediminis CHu59-6-5
KEGG pathway rhf00680
Organism: Rhodoferax sediminis CHu59-6-5 (Prokaryotes > Bacteria > Betaproteobacteria > Rhodoferax)
Projected from a reference pathway through KEGG orthologs, so not all of it need apply to this organism.
Class: Metabolism > Energy metabolism

Methane is metabolized principally by methanotrophs and methanogens in the global carbon cycle. Methanotrophs consume methane as the only source of carbon, while methanogens produce methane as a metabolic byproduct. Methylotrophs, which are microorganisms that can obtain energy for growth by oxidizing one-carbon compounds, such as methanol and methane, are situated between methanotrophs and methanogens. Methanogens can obtain energy for growth by converting a limited number of substrates to methane under anaerobic conditions. Three types of methanogenic pathways are known: CO2 to methane, methanol to methane, and acetate to methane. Methanogens use 2-mercaptoethanesulfonate (CoM; coenzyme M) as the terminal methyl carrier in methanogenesis and have four enzymes for CoM biosynthesis. Coenzyme B-Coenzyme M heterodisulfide reductase (Hdr), requiring for the final reaction steps of methanogenic pathway, is divided into two types: cytoplasmic HdrABC in most methanogens and membrane-bound HdrED in Methanosarcina species. In methanotrophs and methyltrophs methane is oxidized to form formaldehyde, which is at the diverging point for further oxidation to CO2 for energy source and assimilation for biosynthesis. There are three pathways that convert formaldehyde to C2 or C3 compounds: serine pathway, ribulose monophosphate pathway, and xylulose monophosphate pathway. The first two pathways are found in prokaryotes and the third is found in yeast. As a special case of methylotrophs, various amines can be used as carbon sources in trimethylamine metabolism.

## Serine biosynthesis, glycerate-3P => serine (module M00020, complete in this genome)
(1) 3-Phospho-D-glycerate => 3-Phosphonooxypyruvate. 3-Phospho-D-glycerate + NAD+ <=> 3-Phosphonooxypyruvate + NADH + H+ (R01513, EC 1.1.1.95). Catalysed by D-3-phosphoglycerate dehydrogenase / 2-oxoglutarate reductase: EUB48_02675, EUB48_11025.
(2) 3-Phosphonooxypyruvate => O-Phospho-L-serine. O-Phospho-L-serine + 2-Oxoglutarate <=> 3-Phosphonooxypyruvate + L-Glutamate (R04173, EC 2.6.1.52). Catalysed by phosphoserine aminotransferase: serC (EUB48_06820).
(3) O-Phospho-L-serine => L-Serine. O-Phospho-L-serine + H2O <=> L-Serine + Orthophosphate (R00582, EC 3.1.3.3). Catalysed by phosphoserine phosphatase: serB (EUB48_09135).

## Formaldehyde assimilation, serine pathway (module M00346, partly present)
(1) Glycine => L-Serine. 5,10-Methylenetetrahydrofolate + Glycine + H2O <=> Tetrahydrofolate + L-Serine (R00945, EC 2.1.2.1). Catalysed by glycine hydroxymethyltransferase: EUB48_07720.
(2) L-Serine => Hydroxypyruvate. L-Serine + Glyoxylate <=> Hydroxypyruvate + Glycine (R00588, EC 2.6.1.45). Catalysed by alanine-glyoxylate transaminase / serine-glyoxylate transaminase / serine-pyruvate transaminase: EUB48_09075.
(3) Hydroxypyruvate => D-Glycerate. Reaction R01388. No gene is listed for this step.
(4) D-Glycerate => 2-Phospho-D-glycerate. D-Glycerate + ATP <=> 2-Phospho-D-glycerate + ADP (R08572, EC 2.7.1.165). Catalysed by glycerate 2-kinase: EUB48_11190, EUB48_11805.
(5) 2-Phospho-D-glycerate <=> Phosphoenolpyruvate. 2-Phospho-D-glycerate <=> Phosphoenolpyruvate + H2O (R00658, EC 4.2.1.11). Catalysed by enolase 1/2/3: EUB48_11200, EUB48_13615.
(6) Phosphoenolpyruvate => Oxaloacetate. Orthophosphate + Oxaloacetate <=> H2O + Phosphoenolpyruvate + CO2 (R00345, EC 4.1.1.31). Catalysed by phosphoenolpyruvate carboxylase: EUB48_17575.
(7) Oxaloacetate => (S)-Malate. (S)-Malate + NAD+ <=> Oxaloacetate + NADH + H+ (R00342, EC 1.1.1.37). Catalysed by malate dehydrogenase: EUB48_17290.
(8) (S)-Malate => L-Malyl-CoA. Reaction R01256. No gene is listed for this step.
(9) L-Malyl-CoA => Glyoxylate. Reaction R00473. No gene is listed for this step.
(10) Glyoxylate => Glycine. Reaction R00588 (EUB48_09075), as in step 2 of module M00346.

## Formaldehyde assimilation, xylulose monophosphate pathway (module M00344, partly present)
(1) Formaldehyde => Glycerone. Reaction R01440. No gene is listed for this step.
(2) Glycerone => Glycerone phosphate. Reaction R01011. No gene is listed for this step.
(3) Glycerone phosphate <=> D-Fructose 1,6-bisphosphate. D-Fructose 1,6-bisphosphate <=> Glycerone phosphate + D-Glyceraldehyde 3-phosphate (R01068, EC 4.1.2.13). Catalysed by fructose-bisphosphate aldolase, class II: EUB48_00845.
(4) D-Fructose 1,6-bisphosphate => D-Fructose 6-phosphate. D-Fructose 1,6-bisphosphate + H2O <=> D-Fructose 6-phosphate + Orthophosphate (R00762, EC 3.1.3.11). Catalysed by fructose-1,6-bisphosphatase I: EUB48_16900.

## Further reactions
  Acetyl phosphate <=> Acetyl-CoA. Acetyl-CoA + Orthophosphate <=> CoA + Acetyl phosphate (R00230, EC 2.3.1.8). Catalysed by phosphate acetyltransferase: EUB48_15010.
  Acetate <=> Acetyl-CoA. ATP + Acetate + CoA <=> AMP + Diphosphate + Acetyl-CoA (R00235, EC 6.2.1.1). Catalysed by acetyl-CoA synthetase: EUB48_04620, acs (EUB48_08395), acsA (EUB48_11590), EUB48_16880.
  (2R)-3-Sulfolactate => 3-Sulfopyruvate. (2R)-3-Sulfolactate + NAD+ <=> 3-Sulfopyruvate + NADH + H+ (R07136, EC 1.1.1.37). Catalysed by malate dehydrogenase: EUB48_17290.
  D-Fructose 6-phosphate => D-Fructose 1,6-bisphosphate. ATP + D-Fructose 6-phosphate <=> ADP + D-Fructose 1,6-bisphosphate (R00756, EC 2.7.1.11). Catalysed by 6-phosphofructokinase 2: EUB48_19095.
  L-Serine => 5,10-Methylenetetrahydromethanopterin. L-Serine + 5,6,7,8-Tetrahydromethanopterin <=> 5,10-Methylenetetrahydromethanopterin + Glycine + H2O (R09099, EC 2.1.2.1). Catalysed by glycine hydroxymethyltransferase: EUB48_07720.
  2-Phospho-D-glycerate <=> 3-Phospho-D-glycerate (R01518, EC 5.4.2.11). Catalysed by 2,3-bisphosphoglycerate-dependent phosphoglycerate mutase: EUB48_04820, EUB48_16405; 2,3-bisphosphoglycerate-dependent phosphoglycerate mutase: EUB48_02450, EUB48_05995.
  Formate => CO2. Formate + NAD+ <=> H+ + CO2 + NADH (R00519, EC 1.17.1.9). Catalysed by formate dehydrogenase major subunit: EUB48_04965, EUB48_04995; formate dehydrogenase iron-sulfur subunit: EUB48_05000; formate dehydrogenase subunit gamma: EUB48_05010; formate dehydrogenase beta subunit: EUB48_04960.
  Pyruvate => Phosphoenolpyruvate. ATP + Pyruvate + H2O <=> AMP + Phosphoenolpyruvate + Orthophosphate (R00199, EC 2.7.9.2). Catalysed by pyruvate, water dikinase: EUB48_08990, EUB48_12360.
  S-(Hydroxymethyl)glutathione => S-Formylglutathione. S-(Hydroxymethyl)glutathione + NAD+ <=> S-Formylglutathione + NADH + H+ (R06983, EC 1.1.1.284). Catalysed by S-(hydroxymethyl)glutathione dehydrogenase / alcohol dehydrogenase: EUB48_13135.

## Compounds on the reference map, across all species
CO2; Pyruvate; Acetyl-CoA; Acetate; Oxaloacetate; Glycine; Glyoxylate; Formate; L-Serine; Formaldehyde; Phosphoenolpyruvate; L-Tyrosine; D-Fructose 6-phosphate; Tetrahydrofolate; Glycerone phosphate; D-Glyceraldehyde 3-phosphate; Methanol; 5,10-Methylenetetrahydrofolate; (S)-Malate; Hydroxypyruvate; Glycerone; 3-Phospho-D-glycerate; D-Ribulose 5-phosphate; Methylamine; Acetyl phosphate; D-Xylulose 5-phosphate; CO; D-Glycerate; 2-Oxoadipate; D-Fructose 1,6-bisphosphate; Tyramine; Dimethylamine; Trimethylamine; Sulfoacetaldehyde; 2-Phospho-D-glycerate; Methanofuran; Coenzyme F420; Formylmethanofuran; O-Phospho-L-serine; S-Formylglutathione; N-Methyl-L-glutamate; Reduced coenzyme F420; Trimethylamine N-oxide; 5,6,7,8-Tetrahydromethanopterin; 5-Formyl-5,6,7,8-tetrahydromethanopterin; Methane; 3-Phosphonooxypyruvate; Coenzyme M; 2-(Methylthio)ethanesulfonate; 5,10-Methenyltetrahydromethanopterin; L-Malyl-CoA; 5,10-Methylenetetrahydromethanopterin; 5-Methyl-5,6,7,8-tetrahydromethanopterin; Coenzyme B; 5-Amino-6-(1-D-ribitylamino)uracil; Coenzyme M 7-mercaptoheptanoylthreonine-phosphate heterodisulfide; 3-Sulfopyruvate; D-arabino-Hex-3-ulose 6-phosphate; (2R)-O-Phospho-3-sulfolactate; (2R)-3-Sulfolactate; S-(Hydroxymethyl)glutathione; (R)-(Homo)2-citrate; 2-Oxopimelate; 2-Oxosuberate; 7-Oxoheptanoic acid; 7-Mercaptoheptanoic acid; 7-Mercaptoheptanoylthreonine; (-)-threo-Iso(homo)2-citrate; (R)-(Homo)3-citrate; (-)-threo-Iso(homo)3-citrate; 5-Methyl-H4SPT; Tetrahydrosarcinapterin; Coenzyme F420-3; Coenzyme F420-1; Coenzyme F420-0; 7,8-Didemethyl-8-hydroxy-5-deazariboflavin; (2S)-Lactyl-2-diphospho-5'-guanosine; (2S)-2-Phospholactate; cis-(Homo)2-aconitate; cis-(Homo)3-aconitate; gamma-Glutamyltyramine; (5-Formylfuran-3-yl)methyl phosphate; [5-(Aminomethyl)furan-3-yl]methyl phosphate; [5-(Aminomethyl)furan-3-yl]methyl diphosphate; (4-{4-[2-(gamma-L-Glutamylamino)ethyl]phenoxymethyl}furan-2-yl)methanamine; 5-Amino-5-(4-hydroxybenzyl)-6-(D-ribitylimino)-5,6-dihydrouracil; Dehydro coenzyme F420-0; Enolpyruvoyl-2-diphospho-5'-guanosine

## Modules complete in this genome
  Serine biosynthesis, glycerate-3P => serine (M00020)

## Related pathways
  Glycolysis / Gluconeogenesis; Pentose phosphate pathway; Glycine, serine and threonine metabolism; Lysine biosynthesis; Glyoxylate and dicarboxylate metabolism; Riboflavin metabolism; Folate biosynthesis; Nitrogen metabolism; Sulfur metabolism
